Organism: Oryza punctata. Proteins placed by automatic annotation (unreviewed entries).

Sub-pathway: myo-inositol from D-glucose 6-phosphate
Step 1 of 2: inositol-3-phosphate synthase (EC 5.5.1.4). Genes: OPUNC03G06510 (A0A0E0K9Y7), OPUNC10G06750 (A0A0E0M704)
  D-glucose 6-phosphate = 1D-myo-inositol 3-phosphate [RHEA:10716]
Step 2 of 2: inositol-phosphate phosphatase (EC 3.1.3.25). Genes: OPUNC02G04520 (A0A0E0JW35), OPUNC03G22690 (A0A0E0KFY0)
  a myo-inositol phosphate + H2O = myo-inositol + phosphate [RHEA:24056]

Pathway: myo-inositol biosynthesis (polyol metabolism) in Oryza punctata.
